Organism: Miscanthus sinensis
Source: MapMan bin assignment (PLAZA 5.0)

Genes assigned to this bin (2):
- Misin03G276100
- Misin04G298400

MapMan bin: Chromatin organisation > nucleosome remodeling > other chromatin remodeling activities > Rad5/16-like group > chromatin remodeling factor (Rad5-like)
Identifier: 12.4.8.3.2
Parent bin: Chromatin organisation > nucleosome remodeling > other chromatin remodeling activities > Rad5/16-like group
